L-asparagine biosynthesis in Fannyhessea vaginae DSM 15829

Class: Amino-acid biosynthesis. Proteins placed by automatic annotation (unreviewed entries).

Sub-pathway: L-asparagine from L-aspartate (ammonia route)
Step 1 of 1: aspartate--ammonia ligase (EC 6.3.1.1). Genes: asnA (HMPREF0091_10499, F1T4A8)
  L-aspartate + NH4(+) + ATP = L-asparagine + AMP + diphosphate + H(+) [RHEA:11372]
